ID signaling
Organism: Mus musculus. WikiPathways WP53.
This pathway was inferred from Homo sapiens pathway WP53.gpml (WP53_r142047) with a 100.0% conversion rate.
Classified as: signaling pathway; Inhibitor of DNA binding signaling pathway

The Inhibitor of DNA binding (ID) proteins belong to the class V HLH family of transcription factors. Four ID proteins (ID 1-4)are known in humans. Unlike the basic HLH (bHLH) transcription factors, ID proteins lack the basic DNA binding region. They can heterodimerize with class I bHLH transcription factors to form inactive complexes. They thus act as dominant negative inhibitors of the class I bHLH transcription factors. They are also capable of regulating the activity of class II HLH transcription factors. Since, class I and II HLH proteins regulate the expression of cell type-specific genes and differentiated phenotype, ID proteins are thought to regulate the cross-talk between the pathways involved in cell growth and differentiation. Aberrant expression of ID proteins are found in many primary tumors and are found to regulate many steps in cancer progression including neo-angiogenesis, invasion and migration, proliferation and growth, cell-cell interaction and differentiation. These include head and neck squamous cell carcinoma, esophageal squamous cell carcinoma, melanoma, hepatocellular carcinonoma, pancreatic cancer, ovarian cancer, cervical cancer, breast cancer  and prostate cancer. Among the transcription factors that ID proteins associate with are the Ets family members (ELKs)  and paired box family (PAXs). They can also bind to the retinoblastoma and retinoblastoma-like proteins (RBLs), which are thought to be tumor suppressors. IDs can also be phosphorylated by CDK2.
  
Please access this pathway at NetSlim database.

If you use this pathway, please cite following paper:
Kandasamy, K., Mohan, S. S., Raju, R., Keerthikumar, S., Kumar, G. S. S., Venugopal, A. K., Telikicherla, D., Navarro, J. D., Mathivanan, S., Pecquet, C., Gollapudi, S. K., Tattikota, S. G., Mohan, S., Padhukasahasram, H., Subbannayya, Y., Goel, R., Jacob, H. K. C., Zhong, J., Sekhar, R., Nanjappa, V., Balakrishnan, L., Subbaiah, R., Ramachandra, Y. L., Rahiman, B. A., Prasad, T. S. K., Lin, J., Houtman, J. C. D., Desiderio, S., Renauld, J., Constantinescu, S. N., Ohara, O., Hirano, T., Kubo, M., Singh, S., Khatri, P., Draghici, S., Bader, G. D., Sander, C., Leonard, W. J. and Pandey, A. (2010). NetPath: A public resource of curated signal transduction pathways.  Genome Biology . 11:R3.

Interactions (the order is not curated; it follows the arrows of the diagram):
1. Receptor leads to ID1/ ID2/ ID3 protein expression (dashed line)
2. Id1 leads to Elk4 + Elk1 (ID1 interacts with SAP1 in Cos-7 cells.)
3. Id2 {P} leads to Pax2 (ID2 interacts with PAX2 in NIH 3T3 and Cos-7 cells.)
4. Ccne1 leads to Id3 {P}
5. Id3 {P} leads to Srebf1 + Pax5
6. Id3 {P} leads to Myod1 + Elk1 (ID3 interacts with MYOD1 in HeLa cells.)

Also drawn, without a connecting line: Cdk2

Genes and proteins (16): Rbl1, Rb1, Elk3, Pax5, Myod1, Pax8, Elk1, Rbl2, Id3, Elk4, Ccne1, Pax2, Cdk2, Srebf1, Id2, Id1

Diagram labels: LEGEND; mRNA; Protein; Enzyme complex; Protein-protein interaction; Leads to through unknown mechanism; Positive regulation of gene expression; Negative regulation of gene expression; Auto catalysis; Acetylation; Deacetylation; Phosphorylation; Dephosphorylation; Sumoylation; Desumoylation; Ubiquitination; Deubiquitination; Methylation; Demethylation; Regulation of gene expression; Palmitoylation; Proteolytic cleavage; Inhibition; Transport; Induced catalysis
References:
- Kandasamy K et al. (2010) NetPath: a public resource of curated signal transduction pathways. Genome Biol. PMID 20067622